# Predicted complex DCUN1D1-UBA3-UBE2M
Organism: Homo sapiens
Complex Portal accession: CPX-17837

Components:
- UBE2M (NEDD8-conjugating enzyme Ubc12, UniProt P61081)
- UBA3 (NEDD8-activating enzyme E1 catalytic subunit, UniProt Q8TBC4)
- DCUN1D1 (DCN1-like protein 1, UniProt Q96GG9)

hu.MAP: huMAP3_05842.1
Evidence: machine learning method evidence used in automatic assertion (ECO:0008004)